EMBL GEMs Marinilactibacillus piezotolerans Marseille P2378: Tyrosine, Tryptophan, and Phenylalanine Metabolism
Organism: Marinilactibacillus piezotolerans Marseille P2378
13 reactions and 12 genes.
The model file names no subsystems; reactions are grouped by the subsystem or pathway that their identifiers have in BiGG, VMH, KEGG or MetaCyc, so a group may be only a fragment of its pathway.

- D-Erythrose 4-phosphate + H2O + Phosphoenolpyruvate => 2-Dehydro-3-deoxy-D-arabino-heptonate 7-phosphate + Phosphate in the cytosol. 3-deoxy-D-arabino-heptulosonate 7-phosphate synthetase (EC 2.5.1.54), encoded by WP_080146031.1.
- 2-Dehydro-3-deoxy-D-arabino-heptonate 7-phosphate => 3-Dehydroquinate + Phosphate in the cytosol. 3-dehydroquinate synthase (EC 4.2.3.4), encoded by WP_080146032.1.
- 3-Dehydroquinate => 3-Dehydroshikimate + H2O in the cytosol. 3-dehydroquinate dehydratase, irreversible (EC 4.2.1.10), encoded by WP_080146027.1.
- 3-Dehydroshikimate + H+ + NADPH <=> NADP+ + Shikimate in the cytosol. Shikimate dehydrogenase (EC 1.1.1.282), encoded by WP_080146029.1.
- ATP + Shikimate => ADP + H+ + Shikimate 5-phosphate in the cytosol. Shikimate kinase (EC 2.7.1.71), encoded by WP_080146028.1.
- Phosphoenolpyruvate + Shikimate 5-phosphate <=> 5-O-(1-Carboxyvinyl)-3-phosphoshikimate + Phosphate in the cytosol. 3-phosphoshikimate 1-carboxyvinyltransferase (EC 2.5.1.19), encoded by WP_080146033.1.
- 5-O-(1-Carboxyvinyl)-3-phosphoshikimate => Chorismate + Phosphate in the cytosol. Chorismate synthase (EC 4.2.3.5), encoded by WP_080146034.1.
- Chorismate => Prephenate in the cytosol. Chorismate mutase (EC 5.4.99.5), encoded by WP_080146031.1 or WP_080146035.1.
- NAD+ + Prephenate => 3-(4-Hydroxyphenyl)pyruvate + CO2 + NADH in the cytosol. Prephenate dehydrogenase (EC 1.3.1.12), encoded by WP_080146026.1.
- 2-Oxoglutarate + L-Tyrosine <=> 3-(4-Hydroxyphenyl)pyruvate + L-Glutamate in the cytosol. Tyrosine transaminase (EC 2.6.1.1, 2.6.1.5, 2.6.1.57), encoded by WP_080145384.1 or WP_080147237.1.
- 2-Oxoglutarate + L-Phenylalanine <=> L-Glutamate + Phenylpyruvate in the cytosol. Phenylalanine transaminase (EC 2.6.1.9), encoded by WP_080145384.1 or WP_080147237.1.
- H+ + Prephenate => CO2 + H2O + Phenylpyruvate in the cytosol. Prephenate dehydratase (EC 4.2.1.91), encoded by WP_080146035.1.
- Indole + L-Serine => H2O + L-Tryptophan in the cytosol. Tryptophan synthase (indole) (EC 4.2.1.20), encoded by WP_080145993.1.